L-methionine biosynthesis via salvage pathway in Blautia obeum A2-162

Class: Amino-acid biosynthesis. Proteins placed by automatic annotation (unreviewed entries).

Other members. Genes: CK5_02220 (D4LW50), CK5_10360 (D4LY23)
